Dimethylallyl diphosphate biosynthesis in Mycolicibacterium brisbanense

Class: Isoprenoid biosynthesis. Proteins placed by automatic annotation (unreviewed entries).

Sub-pathway: dimethylallyl diphosphate from (2E)-4-hydroxy-3-methylbutenyl diphosphate
Step 1 of 1: 4-hydroxy-3-methylbut-2-enyl diphosphate reductase (EC 1.17.7.4). Genes: ispH (RMCB_4564, A0A117I6Q5)
  dimethylallyl diphosphate + 2 oxidized [2Fe-2S]-[ferredoxin] + H2O = (2E)-4-hydroxy-3-methylbut-2-enyl diphosphate + 2 reduced [2Fe-2S]-[ferredoxin] + 2 H(+) [RHEA:24825]
  isopentenyl diphosphate + 2 oxidized [2Fe-2S]-[ferredoxin] + H2O = (2E)-4-hydroxy-3-methylbut-2-enyl diphosphate + 2 reduced [2Fe-2S]-[ferredoxin] + 2 H(+) [RHEA:24488]
